Organism: Yoonia maricola. Proteins placed by automatic annotation (unreviewed entries).

Sub-pathway: L-homocysteine from S-adenosyl-L-homocysteine
Step 1 of 1: adenosylhomocysteinase (EC 3.13.2.1). Genes: ahcY (BC777_2134, A0A2M8W4E2)
  S-adenosyl-L-homocysteine + H2O = L-homocysteine + adenosine [RHEA:21708]

Pathway: L-homocysteine biosynthesis (amino-acid biosynthesis) in Yoonia maricola.
